Organism: Scytonema hofmannii PCC 7110. Proteins placed by automatic annotation (unreviewed entries).

Sub-pathway: cob(II)yrinate a,c-diamide from sirohydrochlorin (anaerobic route)
Step 6 of 10: cobalt-precorrin-5B (C(1))-methyltransferase (EC 2.1.1.195). Genes: cbiD (WA1_28335, A0A139X5B2)
  Co-precorrin-5B + S-adenosyl-L-methionine = Co-precorrin-6A + S-adenosyl-L-homocysteine [RHEA:26285]
Step 10 of 10: cobyrinate a,c-diamide synthase (glutamine-hydrolyzing) (EC 6.3.5.11). Genes: cbiA (WA1_30700, A0A139X4R0)
  cob(II)yrinate + 2 L-glutamine + 2 ATP + 2 H2O = cob(II)yrinate a,c diamide + 2 L-glutamate + 2 ADP + 2 phosphate + 2 H(+) [RHEA:26289]

Sub-pathway: adenosylcobalamin from cob(II)yrinate a,c-diamide
Step 5 of 7: adenosylcobinamide-phosphate guanylyltransferase (EC 2.7.7.62); adenosylcobinamide kinase (EC 2.7.1.156). Genes: WA1_09360 (A0A139WSE6)
  adenosylcob(III)inamide phosphate + GTP + H(+) = adenosylcob(III)inamide-GDP + diphosphate [RHEA:22712]
  adenosylcob(III)inamide + GTP = adenosylcob(III)inamide phosphate + GDP + H(+) [RHEA:15765]
  adenosylcob(III)inamide + ATP = adenosylcob(III)inamide phosphate + ADP + H(+) [RHEA:15769]
Step 7 of 7: adenosylcobinamide-GDP ribazoletransferase (EC 2.7.8.26). Genes: cobS (WA1_17805, A0A139XB41)
  alpha-ribazole 5'-phosphate + adenosylcob(III)inamide-GDP = adenosylcob(III)alamin 5'-phosphate + GMP + H(+) [RHEA:23560]
  alpha-ribazole + adenosylcob(III)inamide-GDP = adenosylcob(III)alamin + GMP + H(+) [RHEA:16049]

Not placed at a step:
Member: threonine-phosphate decarboxylase (EC 4.1.1.81). Genes: WA1_30865 (A0A139X537)
  O-phospho-L-threonine + H(+) = (R)-1-aminopropan-2-yl phosphate + CO2 [RHEA:11492]
Member: tRNA (guanine(46)-N(7))-methyltransferase (EC 2.1.1.33). Genes: WA1_31560 (A0A139X3K1), WA1_03325 (A0A139XHL1)
  guanosine(46) in tRNA + S-adenosyl-L-methionine = N(7)-methylguanosine(46) in tRNA + S-adenosyl-L-homocysteine [RHEA:42708]
Other members. Genes: cbiM (WA1_49980, A0A139WQZ5), cbiN (WA1_49985, A0A139WQZ9), cobD (WA1_10075, A0A139WRL1), WA1_08555 (A0A139WS02), WA1_40305 (A0A139WU80), WA1_41480 (A0A139WUU3), WA1_39055 (A0A139X134), WA1_36465 (A0A139X1Y8), cbiN (WA1_32890, A0A139X476), cbiM (WA1_32895, A0A139X4A4), cobQ (WA1_26225, A0A139X7I4), WA1_16820 (A0A139XAI4), WA1_13140 (A0A139XEB1)

Pathway: adenosylcobalamin biosynthesis (cofactor biosynthesis) in Scytonema hofmannii PCC 7110.
